(R)-noradrenaline biosynthesis in Cervus elaphus hippelaphus

Class: Catecholamine biosynthesis. Proteins placed by automatic annotation (unreviewed entries).

Sub-pathway: (R)-noradrenaline from dopamine
Step 1 of 1: dopamine beta-monooxygenase (EC 1.14.17.1). Genes: Celaphus_00005067 (A0A212CXD7)
  dopamine + 2 L-ascorbate + O2 = (R)-noradrenaline + 2 monodehydro-L-ascorbate radical + H2O [RHEA:19117]
